Sphingolipid metabolism in Pisolithus microcarpus 441

Class: Lipid metabolism. Proteins placed by automatic annotation (unreviewed entries).

Member: sphingolipid 4-desaturase (EC 1.14.19.17). Genes: PISMIDRAFT_407463 (A0A0C9YHB0)
  an N-acylsphinganine + 2 Fe(II)-[cytochrome b5] + O2 + 2 H(+) = an N-acylsphing-4-enine + 2 Fe(III)-[cytochrome b5] + 2 H2O [RHEA:46544]
Other members. Genes: PISMIDRAFT_580801 (A0A0C9ZGK3), PISMIDRAFT_87771 (A0A0D0A7D5)
